FAD biosynthesis in Marinobacter guineae

Class: Cofactor biosynthesis. Proteins placed by automatic annotation (unreviewed entries).

Sub-pathway: FAD from FMN
Step 1 of 1: FAD synthase (EC 2.7.7.2); riboflavin kinase (EC 2.7.1.26). Genes: CLH62_19450 (A0A2G1VAW8)
  FMN + ATP + H(+) = FAD + diphosphate [RHEA:17237]
  riboflavin + ATP = FMN + ADP + H(+) [RHEA:14357]
